Pathway: ATP-dependent chromatin remodeling - Colossoma macropomum (tambaqui)
KEGG pathway cmao03082
Organism: Colossoma macropomum (tambaqui) (Eukaryotes > Animals > Fishes > Characiformes)
Genes are placed on KEGG's reference pathway by orthology. The organism may not use every step.
Class: Genetic Information Processing > Chromosome

Genes
- pole3 (118802397): DNA polymerase epsilon subunit 3 [K02326; EC 2.7.7.7]
- ruvbl1 (118808321): ruvB-like 1 [K04499; EC 5.6.2.4]
- uchl5 (118819118): ubiquitin carboxyl-terminal hydrolase L5 [K05610; EC 3.4.19.12]
- actb1 (118798271): actin, cytoplasmic 1 [K05692]
- actb2 (118805712): actin, cytoplasmic 2 [K05692]
- 118820883: actin, cytoplasmic-like [K05692]
- hdac1 (118805433): histone deacetylase 1 isoform X1 [K06067; EC 3.5.1.98]
- 118816045: histone deacetylase 2 [K06067; EC 3.5.1.98]
- 118809592: transformation/transcription domain-associated protein isoform X1 [K08874]
- yy1b (118815581): transcriptional repressor protein YY1b [K09201]
- yy1a (118823153): LOW QUALITY PROTEIN: transcriptional repressor protein YY1a [K09201]
- rbbp4 (118805515): histone-binding protein RBBP4 [K10752]
- rbbp7 (118819291): histone-binding protein RBBP7 isoform X1 [K10752]
- 118796762: histone H2A-like [K11251]
- 118796763: histone H2A-like [K11251]
- 118796764: histone H2A-like [K11251]
- 118796846: histone H2A-like [K11251]
- 118796857: histone H2A-like [K11251]
- 118796858: histone H2A-like [K11251]
- 118796859: histone H2A-like [K11251]
- 118796860: histone H2A-like [K11251]
- 118796861: histone H2A-like [K11251]
- 118796862: histone H2A-like [K11251]
- 118796863: histone H2A-like [K11251]
- 118796864: histone H2A-like [K11251]
- 118797866: histone H2A, sperm [K11251]
- 118802080: histone H2A-like isoform X1 [K11251]
- 118802081: histone H2A-like isoform X1 [K11251]
- 118802082: histone H2A-like [K11251]
- 118802084: histone H2A-like [K11251]
- 118802085: histone H2A-like [K11251]
- 118802211: histone H2A-like [K11251]
- 118803106: histone H2A-like [K11251]
- 118803107: histone H2A-like [K11251]
- 118803398: histone H2A-like [K11251]
- 118803399: histone H2A-like [K11251]
- 118803400: histone H2A-like [K11251]
- 118810374: core histone macro-H2A.2 [K11251]
- 118814514: histone H2A [K11251]
- 118814515: histone H2A [K11251]
- 118814667: histone H2A-like [K11251]
- 118814668: histone H2A-like [K11251]
- 118814673: histone H2A-like [K11251]
- 118814729: histone H2AX [K11251]
- 118815043: histone H2A-like [K11251]
- 118815084: histone H2A-like [K11251]
- 118820065: core histone macro-H2A.1 isoform X1 [K11251]
- 118820943: histone H2A-like [K11251]
- 118820944: histone H2A-like [K11251]
- 118820954: histone H2A-like [K11251]
- 118821046: histone H2A-like [K11251]
- 118821055: uncharacterized protein LOC118821055 [K11251]
- 118824436: histone H2A [K11251]
- 118825029: histone H2A.Z [K11251]
- 118825755: histone H2A.Z-like [K11251]
- 118827266: histone H2A-like [K11251]
- 118827267: histone H2A-like [K11251]
- 118827451: histone H2A-like [K11251]
- 118827594: histone H2A.V [K11251]
- 118814394: histone acetyltransferase KAT5-like isoform X1 [K11304; EC 2.3.1.48]
- 118814400: histone acetyltransferase KAT5-like isoform X1 [K11304; EC 2.3.1.48]
- ing3 (118803231): inhibitor of growth protein 3 [K11319]
- ep400 (118813116): E1A-binding protein p400 isoform X1 [K11320; EC 5.6.2.-]
- 118801438: bromodomain-containing protein 8 isoform X1 [K11321]
- 118819876: bromodomain-containing protein 8 isoform X1 [K11321]
- epc1b (118797154): enhancer of polycomb homolog 1b isoform X1 [K11322]
- epc2 (118808501): enhancer of polycomb homolog 2 [K11322]
- epc1a (118809308): enhancer of polycomb homolog 1 isoform X1 [K11322]
- dmap1 (118813948): DNA methyltransferase 1-associated protein 1 [K11324]
- ruvbl2 (118814715): ruvB-like 2 [K11338; EC 5.6.2.3]
- morf4l1 (118818274): mortality factor 4-like protein 1 [K11339]
- actl6a (118808004): actin-like protein 6A [K11340]
- yeats4 (118812189): YEATS domain-containing protein 4 [K11341]
- mrgbp (118822800): MRG\/MORF4L-binding protein [K11343]
- meaf6 (118812108): chromatin modification-related protein MEAF6 isoform X1 [K11344]
- mbd2 (118814869): methyl-CpG-binding domain protein 2 isoform X1 [K11590]
- mbd3a (118797556): methyl-CpG-binding domain protein 3a isoform X1 [K11591]
- mbd3b (118818693): methyl-CpG-binding domain protein 3b isoform X1 [K11591]
- chd3 (118825763): LOW QUALITY PROTEIN: chromodomain-helicase-DNA-binding protein 3 [K11642; EC 5.6.2.-]
- chd4a (118805944): chromodomain-helicase-DNA-binding protein 4a isoform X1 [K11643; EC 5.6.2.-]
- chd4b (118820554): chromodomain-helicase-DNA-binding protein 4 isoform X1 [K11643; EC 5.6.2.-]
- 118807910: transcription activator BRG1 isoform X1 [K11647; EC 5.6.2.-]
- smarca4a (118821220): SWI\/SNF related, matrix associated, actin dependent regulator of chromatin, subfamily a, member 4a isoform X1 [K11647; EC 5.6.2.-]
- smarca2 (118827595): probable global transcription activator SNF2L2 [K11647; EC 5.6.2.-]
- 118820075: SWI\/SNF-related matrix-associated actin-dependent regulator of chromatin subfamily B member 1-A isoform X1 [K11648]
- smarcc1a (118798641): SWI\/SNF complex subunit SMARCC1 isoform X1 [K11649]
- smarcc1b (118805834): SWI\/SNF complex subunit SMARCC1b isoform X1 [K11649]
- smarcc2 (118808273): SWI\/SNF complex subunit SMARCC2 isoform X1 [K11649]
- smarcd1 (118799449): SWI\/SNF-related matrix-associated actin-dependent regulator of chromatin subfamily D member 1 isoform X1 [K11650]
- smarcd2 (118809683): SWI\/SNF-related matrix-associated actin-dependent regulator of chromatin subfamily D member 2 [K11650]
- smarcd3b (118825632): SWI\/SNF-related matrix-associated actin-dependent regulator of chromatin subfamily D member 3b isoform X1 [K11650]
- smarcd3a (118825861): SWI\/SNF-related matrix-associated actin-dependent regulator of chromatin subfamily D member 3 isoform X1 [K11650]
- smarce1 (118821164): SWI\/SNF-related matrix-associated actin-dependent regulator of chromatin subfamily E member 1 isoform X1 [K11651]
- actl6b (118822235): actin-like protein 6B [K11652]
- arid1ab (118802128): LOW QUALITY PROTEIN: AT-rich interactive domain-containing protein 1A [K11653]
- arid1b (118815788): AT-rich interactive domain-containing protein 1B isoform X1 [K11653]
- arid1aa (118819512): LOW QUALITY PROTEIN: AT-rich interactive domain-containing protein 1A [K11653]
- 118823647: AT-rich interactive domain-containing protein 1B-like [K11653]
- smarca5 (118810885): SWI\/SNF-related matrix-associated actin-dependent regulator of chromatin subfamily A member 5 [K11654; EC 5.6.2.-]
- baz1a (118823771): bromodomain adjacent to zinc finger domain protein 1A isoform X1 [K11655]
- chrac1 (118805580): chromatin accessibility complex protein 1 [K11656]
- rsf1a (118818197): LOW QUALITY PROTEIN: remodeling and spacing factor 1 [K11657]
- baz1b (118817974): tyrosine-protein kinase BAZ1B isoform X1 [K11658]
- mta3 (118809270): metastasis-associated protein MTA3 isoform X1 [K11660]
- mta1 (118824199): metastasis-associated protein MTA1 isoform X1 [K11660]
- mta2 (118825676): metastasis-associated protein MTA2 isoform X1 [K11660]
- 118809474: helicase SRCAP isoform X1 [K11661; EC 5.6.2.-]
- actr6 (118806395): actin-related protein 6 [K11662]
- znhit1 (118803832): zinc finger HIT domain-containing protein 1 [K11663]
- vps72a (118812787): vacuolar protein sorting 72 homolog a [K11664]
- vps72b (118817524): vacuolar protein sorting-associated protein 72 homolog [K11664]
- ino80 (118815681): chromatin-remodeling ATPase INO80 [K11665; EC 5.6.2.-]
- ino80b (118801155): INO80 complex subunit B [K11666]
- ino80c (118799187): LOW QUALITY PROTEIN: INO80 complex subunit C [K11667]
- ino80da (118805947): INO80 complex subunit D [K11668]
- ino80db (118807768): INO80 complex subunit D-B [K11668]
- ino80e (118814281): INO80 complex subunit E isoform X1 [K11669]
- tfpt (118820288): TCF3 fusion partner [K11670]
- nfrkb (118820137): nuclear factor related to kappa-B-binding protein isoform X1 [K11671]
- actr5 (118813359): actin-related protein 5 [K11672]
- actr8 (118813383): actin-related protein 8 [K11673]
- mcrs1 (118799735): microspherule protein 1 [K11674]
- brd7 (118817410): bromodomain-containing protein 7 isoform X1 [K11723]
- 118814654: SWI\/SNF-related matrix-associated actin-dependent regulator of chromatin subfamily A member 5-like [K11727; EC 5.6.2.-]
- smarca1 (118815076): probable global transcription activator SNF2L1 [K11727; EC 5.6.2.-]
- 118807935: nucleosome-remodeling factor subunit BPTF-like isoform X1 [K11728]
- bptf (118821127): nucleosome-remodeling factor subunit BPTF isoform X1 [K11728]
- pbrm1 (118799481): protein polybromo-1 isoform X1 [K11757]
- pbrm1l (118808456): polybromo 1, like isoform X1 [K11757]
- arid2 (118812000): AT-rich interactive domain-containing protein 2 isoform X1 [K11765]
- dpf2l (118806844): D4, zinc and double PHD fingers family 2, like [K13196]
- dpf2 (118814640): zinc finger protein ubi-d4 isoform X1 [K13196]
- baz2a (118822174): bromodomain adjacent to zinc finger domain protein 2A isoform X1 [K15224]
- 118822464: calcium-responsive transactivator-like [K15623]
- ss18 (118825791): protein SSXT isoform X1 [K15623]
- brd9 (118799047): bromodomain-containing protein 9 isoform X1 [K22184]
- phf10 (118810175): PHD finger protein 10 isoform X1 [K22197]
- dpf1 (118797398): zinc finger protein neuro-d4 [K22198]
- dpf3 (118815688): zinc finger protein DPF3 isoform X1 [K22198]
- 118823643: zinc finger protein DPF3-like isoform X1 [K22198]
- 118796735: transcriptional repressor p66-alpha-like isoform X1 [K23194]
- gatad2b (118805581): transcriptional repressor p66-beta [K23194]
- 118816707: transcriptional repressor p66-beta-like isoform X1 [K23194]
- gatad2ab (118818899): GATA zinc finger domain containing 2Ab isoform X1 [K23194]
- phf6 (118807207): PHD finger protein 6 [K23310]
- bacc1 (118825260): chromatin complexes subunit BAP18 [K23406]
- zgc:92664 (118826613): chromatin complexes subunit BAP18 isoform X1 [K23406]
- bcl7bb (118818347): B-cell CLL\/lymphoma 7 protein family member B-B [K25605]
- 118824700: B-cell CLL\/lymphoma 7 protein family member A-like [K25605]
- bcl7ba (118824959): B-cell CLL\/lymphoma 7 protein family member B-A [K25605]
- bcl7a (118826909): B-cell CLL\/lymphoma 7 protein family member A isoform X1 [K25605]
- bicra (118801365): BRD4-interacting chromatin-remodeling complex-associated protein isoform X1 [K25612]
- bicral (118809363): BRD4-interacting chromatin-remodeling complex-associated protein-like isoform X1 [K25613]
- 118806642: cat eye syndrome critical region protein 2 [K25830]
- 118806202: bromodomain adjacent to zinc finger domain protein 2B isoform X1 [K26167]
- baz2ba (118807794): bromodomain adjacent to zinc finger domain protein 2B isoform X1 [K26167]
- 118825257: cyclin-dependent kinase 2-associated protein 1 [K26454]
- 118827216: cyclin-dependent kinase 2-associated protein 1-like [K26454]
- cdk2ap2 (118810803): cyclin-dependent kinase 2-associated protein 2 isoform X1 [K26455]
